C5-Branched dibasic acid metabolism - Neorhizobium sp. SOG26
KEGG pathway neo00660
Organism: Neorhizobium sp. SOG26 (Prokaryotes > Bacteria > Alphaproteobacteria > Neorhizobium)
Derived from the reference map by orthology, which does not show that the pathway is active here.
Class: Metabolism > Carbohydrate metabolism

## Isoleucine biosynthesis, pyruvate => 2-oxobutanoate (module M00535, partly present)
(1) Pyruvate => (R)-2-Methylmalate. Reaction R07399. No gene is listed for this step.
(2) (R)-2-Methylmalate <=> 2-Methylmaleate. (R)-2-Methylmalate <=> 2-Methylmaleate + H2O (R03896, EC 4.2.1.35). Catalysed by 3-isopropylmalate/(R)-2-methylmalate dehydratase large subunit: leuC (CYG48_13985), leuC (CYG48_16635); 3-isopropylmalate/(R)-2-methylmalate dehydratase small subunit: leuD (CYG48_14870), leuD (CYG48_16630).
(3) 2-Methylmaleate <=> D-erythro-3-Methylmalate. 2-Methylmaleate + H2O <=> D-erythro-3-Methylmalate (R03898, EC 4.2.1.35). Catalysed by 3-isopropylmalate/(R)-2-methylmalate dehydratase large subunit: leuC; 3-isopropylmalate/(R)-2-methylmalate dehydratase small subunit: leuD.
(4) D-erythro-3-Methylmalate <=> 2-Oxobutanoate. 2-Oxobutanoate + CO2 + NADH + H+ <=> D-erythro-3-Methylmalate + NAD+ (R00994, EC 1.1.1.85). Catalysed by 3-isopropylmalate dehydrogenase: leuB (CYG48_14880).

## Further reactions
  Pyruvate => Parapyruvate. Parapyruvate <=> 2 Pyruvate (R00008, EC 4.1.3.17). Catalysed by 4-hydroxy-4-methyl-2-oxoglutarate aldolase: ligK (CYG48_14365).
  Pyruvate => (S)-2-Acetolactate. (S)-2-Acetolactate + CO2 <=> 2 Pyruvate (R00226, EC 2.2.1.6). Catalysed by acetolactate synthase I/II/III large subunit: CYG48_07445, CYG48_08545, CYG48_18240, CYG48_20175, CYG48_20540, CYG48_21845; acetolactate synthase I/III small subunit: CYG48_07440.
  Itaconate <=> Itaconyl-CoA. ATP + Itaconate + CoA <=> ADP + Orthophosphate + Itaconyl-CoA (R02404, EC 6.2.1.5). Catalysed by succinyl-CoA synthetase alpha subunit: CYG48_13625; succinyl-CoA synthetase beta subunit: CYG48_13630.
